LPS lipid A biosynthesis in Porphyromonas macacae

Class: Bacterial outer membrane biogenesis. Proteins placed by automatic annotation (unreviewed entries).

Member: UDP-3-O-(3-hydroxymyristoyl)glucosamine N-acyltransferase (EC 2.3.1.191). Genes: lpxD (HQ47_07360, A0A0A2EA29)
  a UDP-3-O-[(3R)-3-hydroxyacyl]-alpha-D-glucosamine + a (3R)-hydroxyacyl-[ACP] = a UDP-2-N,3-O-bis[(3R)-3-hydroxyacyl]-alpha-D-glucosamine + holo-[ACP] + H(+) [RHEA:53836]
